Organism: Chenopodium quinoa
Source: MapMan bin assignment (MapMan store resource 546)

Genes assigned to this bin (3):
- aur62004548-ra
- aur62013637-ra
- aur62022662-ra

MapMan bin: Protein modification > lipidation > Cys-linked S-acylation > group-B protein S-acyltransferase activities > protein S-acyltransferase (PAT12-14)
Identifier: 18.3.3.2.2
Parent bin: Protein modification > lipidation > Cys-linked S-acylation > group-B protein S-acyltransferase activities
